Organism: Celeribacter indicus P73, genome GCF_000819565.1 (Alphaproteobacteria); 8 of 12 orthologous groups of one pathway present.

- RlmE, 23S rRNA U2552 (ribose-2'-O)-methylase RlmE/FtsJ (COG0293; EC 2.1.1.166): P73_RS11385 (WP_174446908.1, 234 aa)
  uridine(2552) in 23S rRNA + S-adenosyl-L-methionine = 2'-O-methyluridine(2552) in 23S rRNA + S-adenosyl-L-homocysteine + H(+)
- RlmH, 23S rRNA pseudoU1915 N3-methylase RlmH (COG1576; EC 2.1.1.177): P73_RS00295 (WP_043867959.1, 156 aa)
  pseudouridine(1915) in 23S rRNA + S-adenosyl-L-methionine = N(3)-methylpseudouridine(1915) in 23S rRNA + S-adenosyl-L-homocysteine + H(+)
- RlmJ, 23S rRNA A2030 N6-methylase RlmJ (COG2961; EC 2.1.1.266): P73_RS13285 (WP_043869939.1, 258 aa)
  adenosine(2030) in 23S rRNA + S-adenosyl-L-methionine = N(6)-methyladenosine(2030) in 23S rRNA + S-adenosyl-L-homocysteine + H(+)
- RlmK, 23S rRNA G2069 N7-methylase RlmK or C1962 C5-methylase RlmI (COG1092; EC 2.1.1.264): P73_RS14790 (WP_043870162.1, 401 aa)
  guanosine(2069) in 23S rRNA + S-adenosyl-L-methionine = N(2)-methylguanosine(2069) in 23S rRNA + S-adenosyl-L-homocysteine + H(+)
- RlmL, 23S rRNA G2445 N2-methylase RlmL (COG0116; EC 2.1.1.173): P73_RS11265 (WP_043869624.1, 370 aa)
  guanosine(2445) in 23S rRNA + S-adenosyl-L-methionine = N(2)-methylguanosine(2445) in 23S rRNA + S-adenosyl-L-homocysteine + H(+)
- RlmN, 23S rRNA A2503 and tRNA A37 adenine C2-methylase RlmN (COG0820; EC 2.1.1.192): P73_RS00195 (WP_043867941.1, 392 aa)
  (1) adenosine(2503) in 23S rRNA + 2 reduced [2Fe-2S]-[ferredoxin] + 2 S-adenosyl-L-methionine = 2-methyladenosine(2503) in 23S rRNA + 5'-deoxyadenosine + L-methionine + 2 oxidized [2Fe-2S]-[ferredoxin] + S-adenosyl-L-homocysteine. (2) adenosine(37) in tRNA + 2 reduced [2Fe-2S]-[ferredoxin] + 2 S-adenosyl-L-methionine = 2-methyladenosine(37) in tRNA + 5'-deoxyadenosine + L-methionine + 2 oxidized [2Fe-2S]-[ferredoxin] + S-adenosyl-L-homocysteine
- RlhA, 23S rRNA C2501 and tRNA U34 5'-hydroxylation protein RlhA/YrrN/YrrO (COG0826): P73_RS01850 (WP_043868208.1, 308 aa), P73_RS01855 (WP_043871321.1, 325 aa)
- RluA, 23S rRNA- or tRNA-specific pseudouridine synthase RluA (COG0564; EC 5.4.99.28;EC 5.4.99.29): P73_RS02160 (WP_043868258.1, 215 aa), P73_RS03480 (WP_043868475.1, 349 aa), P73_RS16585 (WP_043870437.1, 340 aa)
  uridine(32) in tRNA = pseudouridine(32) in tRNA; uridine(746) in 23S rRNA = pseudouridine(746) in 23S rRNA
Not found in this genome: RlmF (COG3129), RlmM (COG2933), MrnC (COG1939), YhaM (COG3481)

Pathway or system: 23S rRNA modification.
